# Taurine and hypotaurine metabolism - Chlamydomonas reinhardtii
KEGG pathway cre00430
Organism: Chlamydomonas reinhardtii (Eukaryotes > Plants > Green algae > Chlorophyceae)
Derived from the reference map by orthology, which does not show that the pathway is active here.
Only part of this genome's gene assignments is listed here.
Class: Metabolism > Metabolism of other amino acids

Reactions
* L-Cysteine => 3-Sulfino-L-alanine. L-Cysteine + Oxygen <=> 3-Sulfino-L-alanine (R00893, EC 1.13.11.20). Catalysed by cysteine dioxygenase: CHLRE_03g163950v5, CHLRE_03g174400v5.
